Organism: Sphaerosporella brunnea. Proteins placed by automatic annotation (unreviewed entries).

Other members. Genes: FN846DRAFT_700560 (A0A5J5EY99)

Pathway: IMP biosynthesis via salvage pathway (purine metabolism) in Sphaerosporella brunnea.
